EMBL GEMs Terasakiella pusilla DSM 6293: Lysine biosynthesis
Organism: Terasakiella pusilla DSM 6293
3 reactions and 2 genes.
The model file names no subsystems; reactions are grouped by the subsystem or pathway that their identifiers have in BiGG, VMH, KEGG or MetaCyc, so a group may be only a fragment of its pathway.

1. L-2,3,4,5-tetrahydrodipicolinate N2-acetyltransferase, EC 2.3.1.89
   Acetyl-CoA + H2O + 2,3,4,5-Tetrahydrodipicolinate -> CoA + N-Acetyl-L-2-amino-6-oxopimelate  (cytosol)
   Genes: WP_028879178.1

2. E N-acetyl-L,L-diaminopimelate aminotransferase, EC 2.6.1.-
   L-Glutamate + N-Acetyl-L-2-amino-6-oxopimelate <-> 2-Oxoglutarate + N6-Acetyl-LL-2,6-diaminoheptanedioate  (cytosol)
   Genes: WP_028880224.1

3. N-acetyl-L,L-diaminopimelate deacetylase, EC 3.5.1.47
   H2O + N6-Acetyl-LL-2,6-diaminoheptanedioate <-> LL-2,6-Diaminoheptanedioate + Acetate  (cytosol)